Organism: Parasteatoda tepidariorum. Proteins placed by automatic annotation (unreviewed entries).

Member: ribonucleoside-diphosphate reductase (EC 1.17.4.1). Genes: A0A2L2YGU2
  a 2'-deoxyribonucleoside 5'-diphosphate + [thioredoxin]-disulfide + H2O = a ribonucleoside 5'-diphosphate + [thioredoxin]-dithiol [RHEA:23252]

Pathway: DNA replication (genetic information processing) in Parasteatoda tepidariorum.
